Two-component system - Wenzhouxiangella sp. AB-CW3
KEGG pathway wez02020
Organism: Wenzhouxiangella sp. AB-CW3 (Prokaryotes > Bacteria > other Gammaproteobacteria > Wenzhouxiangella)
The steps and any description are KEGG's general ones. This genome's genes are matched to them by orthology.
Class: Environmental Information Processing > Signal transduction

Interactions and regulation (reference wiring, genes placed by orthology):
  Orthophosphate is linked to phoR (relation type not given).
  phoR activates phoB by phosphorylation.
  glnD activates IC757_14540 [glnB].
  Nitrogen is linked to IC757_14910 [ntrY] (relation type not given).
  IC757_14910 [ntrY] activates IC757_14905 [ntrX] by phosphorylation.
  ntrC induces expression of glnA.
  The complex of IC757_05825 [pilR] + IC757_12710 [rpoN] induces expression of IC757_04695 [pilA]/IC757_04700 [pilA].
  IC757_02025 [pilJ] activates IC757_02035 [pilG] and IC757_08820 [pilH] by phosphorylation.
  The complex of IC757_08965 [cheA] + IC757_08910 [mcp]/IC757_08915 [mcp]/IC757_08925 [mcp] + IC757_08920 [cheW]/IC757_08940 [cheW] activates cheY and IC757_08895 [cheB]/IC757_13335 [cheBR] by phosphorylation.
  IC757_08895 [cheB]/IC757_13335 [cheBR] inhibits IC757_08910 [mcp]/IC757_08915 [mcp]/IC757_08925 [mcp] by demethylation.
  IC757_08905 [cheR]/IC757_13335 [cheBR] activates IC757_08910 [mcp]/IC757_08915 [mcp]/IC757_08925 [mcp] by methylation.
  IC757_09085 [flrA] induces expression of IC757_09080 [flrB].
  IC757_09080 [flrB] activates IC757_09075 [flrC] by phosphorylation.
  IC757_12710 [rpoN] induces expression of IC757_09080 [flrB].

Genes:
  phoR (IC757_10915): phosphate regulon sensor histidine kinase PhoR [K07636; EC 2.7.13.3]
  phoB (IC757_10920): phosphate regulon transcriptional regulator PhoB [K07657]
  pstS (IC757_10905): phosphate ABC transporter substrate-binding protein PstS family protein [K02040]
  IC757_04005: response regulator transcription factor [K07660]
  IC757_14090: Do family serine endopeptidase [K04771; EC 3.4.21.107]
  IC757_04860: Do family serine endopeptidase [K04771; EC 3.4.21.107]
  IC757_07500: efflux RND transporter permease subunit [K07787]
  IC757_08980: RNA polymerase sigma factor FliA [K02405]
  IC757_08960: flagellar motor protein [K02556]
  IC757_16105: COX15/CtaA family protein [K02259; EC 1.17.99.9]
  dnaA (IC757_00005): chromosomal replication initiator protein DnaA [K02313]
  IC757_13115: ATP-binding cassette domain-containing protein [K09697; EC 7.2.2.4]
  IC757_16230: ATP-binding cassette domain-containing protein [K09697; EC 7.2.2.4]
  IC757_08575: response regulator [K07689]
  IC757_03480: response regulator transcription factor [K07693]
  glnD (IC757_12000): [protein-PII] uridylyltransferase [K00990; EC 2.7.7.59]
  IC757_14540: P-II family nitrogen regulator [K04751]
  ntrC (IC757_14845): nitrogen regulation protein NR(I) [K07712]
  glnA (IC757_14830): type I glutamate--ammonia ligase [K01915; EC 6.3.1.2]
  IC757_14910: HAMP domain-containing protein [K13598; EC 2.7.13.3]
  IC757_14905: sigma-54-dependent Fis family transcriptional regulator [K13599]
  IC757_10200: acetyl-CoA C-acyltransferase [K00626; EC 2.3.1.9]
  IC757_05245: acetyl-CoA C-acyltransferase [K00626; EC 2.3.1.9]
  IC757_05250: thiolase domain-containing protein [K00626; EC 2.3.1.9]
  IC757_07800: acetyl-CoA C-acetyltransferase [K00626; EC 2.3.1.9]
  IC757_05825: sigma-54-dependent Fis family transcriptional regulator [K02667]
  IC757_12710: RNA polymerase factor sigma-54 [K03092]
  IC757_04695: pilin [K02650]
  IC757_04700: pilin [K02650]
  IC757_08905: protein-glutamate O-methyltransferase CheR [K00575; EC 2.1.1.80]
  IC757_13335: PAS domain-containing protein [K13924; EC 2.1.1.80, 3.1.1.61]
  IC757_08910: methyl-accepting chemotaxis protein [K03406]
  IC757_08915: methyl-accepting chemotaxis protein [K03406]
  IC757_08925: methyl-accepting chemotaxis protein [K03406]
  IC757_08920: purine-binding chemotaxis protein CheW [K03408]
  IC757_08940: purine-binding chemotaxis protein CheW [K03408]
  IC757_08965: chemotaxis protein CheA [K03407; EC 2.7.13.3]
  cheY (IC757_08975): chemotaxis response regulator CheY [K03413]
  IC757_08895: chemotaxis response regulator protein-glutamate methylesterase [K03412; EC 3.1.1.61, 3.5.1.44]
  IC757_02025: type IV pili methyl-accepting chemotaxis transducer N-terminal domain-containing protein [K02660]
  IC757_02035: response regulator [K02657]
  IC757_08820: response regulator [K02658]
  IC757_09085: sigma-54-dependent Fis family transcriptional regulator [K10941]
  IC757_09080: HAMP domain-containing histidine kinase [K10942; EC 2.7.13.3]
  IC757_09075: sigma-54-dependent Fis family transcriptional regulator [K10943]
  crp (IC757_02870): cAMP-activated global transcriptional regulator CRP [K10914]
  petA (IC757_05890): ubiquinol-cytochrome c reductase iron-sulfur subunit [K00411; EC 7.1.1.8]
  IC757_05895: cytochrome bc complex cytochrome b subunit [K00412]
  IC757_05900: cytochrome c1 [K00413]
  ccoN (IC757_14760): cytochrome-c oxidase, cbb3-type subunit I [K00404; EC 7.1.1.9]
  ccoO (IC757_14755): cytochrome-c oxidase, cbb3-type subunit II [K00405]
  IC757_14750: CcoQ/FixQ family Cbb3-type cytochrome c oxidase assembly chaperone [K00407]
  ccoP (IC757_14745): cytochrome-c oxidase, cbb3-type subunit III [K00406]
  IC757_07110: cytochrome ubiquinol oxidase subunit I [K00425; EC 7.1.1.7]
  cydB (IC757_07105): cytochrome d ubiquinol oxidase subunit II [K00426; EC 7.1.1.7]
  IC757_13510: polysaccharide biosynthesis/export family protein [K01991]
  IC757_08520: low molecular weight phosphotyrosine protein phosphatase [K25307; EC 3.1.3.48]
  wecB (IC757_06415): UDP-N-acetylglucosamine 2-epimerase (non-hydrolyzing) [K01791; EC 5.1.3.14]
